UMP biosynthesis via de novo pathway in Flavobacterium aquatile LMG 4008 = ATCC 11947

Class: Pyrimidine metabolism. Proteins placed by automatic annotation (unreviewed entries).

Sub-pathway: (S)-dihydroorotate from bicarbonate
Step 1 of 3: carbamoyl-phosphate synthase (glutamine-hydrolyzing) (EC 6.3.5.5); glutaminase (EC 3.5.1.2). Genes: carA (LG45_07280, A0A095U0J7)
  hydrogencarbonate + L-glutamine + 2 ATP + H2O = carbamoyl phosphate + L-glutamate + 2 ADP + phosphate + 2 H(+) [RHEA:18633]
  L-glutamine + H2O = L-glutamate + NH4(+) [RHEA:15889]
Step 2 of 3: aspartate carbamoyltransferase (EC 2.1.3.2). Genes: pyrB (LG45_15250, A0A095SQ51)
  carbamoyl phosphate + L-aspartate = N-carbamoyl-L-aspartate + phosphate + H(+) [RHEA:20013]

Sub-pathway: orotate from (S)-dihydroorotate (quinone route)
Step 1 of 1: dihydroorotate dehydrogenase (quinone) (EC 1.3.5.2). Genes: pyrD (LG45_08200, A0A095V098)
  (S)-dihydroorotate + a quinone = orotate + a quinol [RHEA:30187]

Sub-pathway: UMP from orotate
Step 1 of 2: orotate phosphoribosyltransferase (EC 2.4.2.10). Genes: pyrE (LG45_10825, A0A095STH0)
  orotidine 5'-phosphate + diphosphate = orotate + 5-phospho-alpha-D-ribose 1-diphosphate [RHEA:10380]
Step 2 of 2: orotidine-5'-phosphate decarboxylase (EC 4.1.1.23). Genes: pyrF (LG45_03155, A0A095SWE5)
  orotidine 5'-phosphate + H(+) = UMP + CO2 [RHEA:11596]
